A KEGG organism pathway
Organism: Anopheles darlingi (American malaria mosquito) (Eukaryotes > Animals > Insects > Diptera)
Projected from a reference pathway through KEGG orthologs, so not all of it need apply to this organism.
Only part of this genome's gene assignments is listed here.

Interactions and regulation (reference wiring, genes placed by orthology):
Rab5 binds Pi3K59F.
The complex of Dhc64C/btv/sw + Rab7 binds 125953983 [TUBB].

Genes:
Pi3K59F (125948764): phosphatidylinositol 3-kinase [K00914; EC 2.7.1.137]
fab1 (125957747): 1-phosphatidylinositol-3-phosphate 5-kinase [K00921; EC 2.7.1.150]
Pi3K92E (125953404): phosphatidylinositol-4,5-bisphosphate 3-kinase catalytic subunit alpha/beta/delta [K00922; EC 2.7.1.153]
125955379: membrane-bound alkaline phosphatase-like [K01077; EC 3.1.3.1]
125950654: cathepsin B-like [K01363; EC 3.4.22.1]
125957111: procathepsin L-like [K01365; EC 3.4.22.15]
125952722: cathepsin D [K01379; EC 3.4.23.5]
shi (125950342): dynamin 1/3 [K01528; EC 3.6.5.5]
VhaSFD (125951313): V-type H+-transporting ATPase subunit H [K02144]
125951391: V-type H+-transporting ATPase subunit A [K02145; EC 7.1.2.2]
Vha55 (125949327): V-type H+-transporting ATPase subunit B [K02147]
Vha44 (125955036): V-type H+-transporting ATPase subunit C [K02148]
125949986: V-type H+-transporting ATPase subunit D [K02149]
Vha26 (125951418): V-type H+-transporting ATPase subunit E [K02150]
Vha14-1 (125949784): V-type H+-transporting ATPase subunit F [K02151]
125948021: V-type H+-transporting ATPase subunit e [K02153]
Vha16-1 (125956655): V-type H+-transporting ATPase 16kDa proteolipid subunit [K02155]
Pi3K21B (125957639): phosphoinositide-3-kinase regulatory subunit alpha/beta/delta [K02649]
VhaPPA1-1 (125951368): V-type H+-transporting ATPase 21kDa proteolipid subunit [K03661]
VhaAC45 (125948899): V-type H+-transporting ATPase S1 subunit [K03662]
DCTN1-p150 (125952188): dynactin 1 [K04648]
mys (125955655): integrin beta 1 [K05719]
125950451: CD63 antigen [K06497]
125949853: lysosomal-associated membrane protein 1/2 [K06528]
125957017: protein transport protein SEC61 subunit gamma and related proteins [K07342]
125953983: tubulin beta-1 chain [K07375]
Rab5 (125951644): Ras-related protein Rab-5B [K07888]
Rab7 (125949176): Ras-related protein Rab-7A [K07897; EC 3.6.5.2]
125949348: calreticulin [K08057]
Vps15 (125949252): phosphoinositide-3-kinase, regulatory subunit 4 [K08333; EC 2.7.11.1]
Atg6 (125959686): beclin [K08334]
Atg12 (125953845): ubiquitin-like protein ATG12 [K08336]
Atg7 (125958856): ubiquitin-like modifier-activating enzyme ATG7 [K08337]
Atg5 (125954332): autophagy-related protein 5 [K08339]
125958622: GABA(A) receptor-associated protein [K08341]
Atg3 (125957486): ubiquitin-like-conjugating enzyme ATG3 [K08343]
Syx7 (125957881): syntaxin 7 [K08488]
Syx18 (125955944): syntaxin 18 [K08492]
Vamp7 (125952724): vesicle-associated membrane protein 7 [K08515]
Sec22 (125956232): vesicle transport protein SEC22 [K08517]
Sec61beta (125953673): protein transport protein SEC61 subunit beta [K09481]
Dhc64C (125950975): dynein cytoplasmic 1 heavy chain [K10413]
btv (125953578): dynein cytoplasmic 2 heavy chain [K10414]
sw (125957579): dynein cytoplasmic 1 intermediate chain [K10415]
125948980: dynein cytoplasmic 2 light intermediate chain [K10417]
125951414: dynein light chain LC8-type [K10418]
robl (125950223): dynein light chain roadblock-type [K10419]
Dlc90F (125952792): dynein light chain Tctex-type 1/3 [K10420]
DCTN2-p50 (125957151): dynactin 2 [K10424]
DCTN4-p62 (125954683): dynactin 4 [K10426]
DCTN5-p25 (125950834): dynactin 5 [K10427]
DCTN6-p27 (125957998): dynactin 6 [K10428]
Sec61alpha (125950236): protein transport protein SEC61 subunit alpha [K10956]
125959179: uncharacterized protein LOC125959179 [K11140; EC 3.4.11.2]
Hrs (125951760): hepatocyte growth factor-regulated tyrosine kinase substrate [K12182]
Nos (125950489): nitric-oxide synthase, brain [K13240; EC 1.14.13.39]
Syb (125956519): synaptobrevin-1 isoform X1 [K13504]
dsb (125957213): lysosome membrane protein 2 [K13885]
125957225: scavenger receptor class B member 1-like [K13885]
Arp1 (125949584): centractin [K16575]
Arp10 (125956482): actin-related protein 10 [K16576]
125953333: lactotransferrin [K17283; EC 3.4.21.-]
Atg16 (125950282): autophagy-related protein 16-1 [K17890]
Rabex-5 (125953811): Rab5 GDP/GTP exchange factor [K20131]
125957767: oxysterol-binding protein-related protein 1/2 [K20174]
Vps11 (125958221): vacuolar protein sorting-associated protein 11 [K20179]
Vps16A (125953612): vacuolar protein sorting-associated protein 16 [K20180]
dor (125952274): vacuolar protein sorting-associated protein 18 [K20181]
car (125950874): vacuolar protein sorting-associated protein 33A [K20182]
Vps39 (125950175): Vam6/Vps39-like protein vacuolar protein sorting-associated protein 39 [K20183]
125948812: vacuolar protein sorting-associated protein 41 [K20184]
Mon1 (125948447): vacuolar fusion protein MON1 [K20195]
Ccz1 (125953910): vacuolar fusion protein CCZ1, animal type [K27045]

Name of this pathway: Phagosome - Anopheles darlingi (American malaria mosquito)
KEGG pathway adar04145
Class: Cellular Processes > Transport and catabolism
